Organism: Streptococcus parasanguinis ATCC 15912. Proteins placed by automatic annotation (unreviewed entries).

Sub-pathway: carbamoyl phosphate from bicarbonate
Step 1 of 1: carbamoyl-phosphate synthase (glutamine-hydrolyzing) (EC 6.3.5.5). Genes: carA (HMPREF0833_10609, F8DHM3)
  hydrogencarbonate + L-glutamine + 2 ATP + H2O = carbamoyl phosphate + L-glutamate + 2 ADP + phosphate + 2 H(+) [RHEA:18633]
  L-glutamine + H2O = L-glutamate + NH4(+) [RHEA:15889]

Not placed at a step:
Other members. Genes: argR (HMPREF0833_10085, F8DF43), argR (HMPREF0833_11411, F8DFI0), argR (HMPREF0833_10186, F8DIR6)

Pathway: L-arginine biosynthesis (amino-acid biosynthesis) in Streptococcus parasanguinis ATCC 15912.
